Organism: Legionella donaldsonii. Proteins placed by automatic annotation (unreviewed entries).

Sub-pathway: (S)-dihydroorotate from bicarbonate
Step 1 of 3: carbamoyl-phosphate synthase (glutamine-hydrolyzing) (EC 6.3.5.5); glutaminase (EC 3.5.1.2). Genes: carA_1 (NCTC13292_00449, A0A378J1A8), carA_2 (NCTC13292_00806, A0A378J9I2)
  hydrogencarbonate + L-glutamine + 2 ATP + H2O = carbamoyl phosphate + L-glutamate + 2 ADP + phosphate + 2 H(+) [RHEA:18633]
  L-glutamine + H2O = L-glutamate + NH4(+) [RHEA:15889]
Step 1 of 3: carbamoyl-phosphate synthase (glutamine-hydrolyzing) (EC 6.3.5.5); carbamoyl-phosphate synthase (ammonia) (EC 6.3.4.16). Genes: carB_2 (NCTC13292_00860, A0A378J188)
  hydrogencarbonate + L-glutamine + 2 ATP + H2O = carbamoyl phosphate + L-glutamate + 2 ADP + phosphate + 2 H(+) [RHEA:18633]
  hydrogencarbonate + NH4(+) + 2 ATP = carbamoyl phosphate + 2 ADP + phosphate + 2 H(+) [RHEA:18029]
Step 2 of 3: aspartate carbamoyltransferase (EC 2.1.3.2). Genes: pyrB (NCTC13292_02330, A0A378JG88)
  carbamoyl phosphate + L-aspartate = N-carbamoyl-L-aspartate + phosphate + H(+) [RHEA:20013]
Step 3 of 3: dihydroorotase (EC 3.5.2.3). Genes: pyrC (NCTC13292_03037, A0A378JAU7)
  (S)-dihydroorotate + H2O = N-carbamoyl-L-aspartate + H(+) [RHEA:24296]

Sub-pathway: orotate from (S)-dihydroorotate (quinone route)
Step 1 of 1: dihydroorotate dehydrogenase (quinone) (EC 1.3.5.2). Genes: pyrD (NCTC13292_02197, A0A378J6R7)
  (S)-dihydroorotate + a quinone = orotate + a quinol [RHEA:30187]

Sub-pathway: UMP from orotate
Step 1 of 2: orotate phosphoribosyltransferase (EC 2.4.2.10). Genes: pyrE (NCTC13292_01848, A0A378J566)
  orotidine 5'-phosphate + diphosphate = orotate + 5-phospho-alpha-D-ribose 1-diphosphate [RHEA:10380]
Step 2 of 2: orotidine-5'-phosphate decarboxylase (EC 4.1.1.23). Genes: pyrF (NCTC13292_01716, A0A378J4L4)
  orotidine 5'-phosphate + H(+) = UMP + CO2 [RHEA:11596]

Pathway: UMP biosynthesis via de novo pathway (pyrimidine metabolism) in Legionella donaldsonii.
